A KEGG organism pathway
Organism: Globicephala melas (long-finned pilot whale) (Eukaryotes > Animals > Mammals > Artiodactyla)
Derived from the reference map by orthology, which does not show that the pathway is active here.

Interactions and regulation (reference wiring, genes placed by orthology):
Key: -> activation, -| inhibition, => induced expression, =| repressed expression, --- binding, -+- dissociation, ..> indirect effect, -/- lost interaction, ... state change.
NGF -> NTRK1; NGFR (binding/association)
NTRK1 -> KIDINS220; SH2B2; SH2B3/SH2B1; SHC1 group (SHC1, SHC2, SHC3, SHC4); IRS1 (phosphorylation)
NTRK1 -> FRS2; PLCG1/PLCG2
NTRK1 --- GRB2; ABL1; MATK
FRS2 --- CRKL/CRK
CRKL/CRK --- RAPGEF1
RAPGEF1 -> RAP1A/RAP1B
RAP1A/RAP1B -> BRAF
BRAF -> MAP2K1/MAP2K2
MAP2K1/MAP2K2 -> MAPK1/MAPK3 (phosphorylation)
MAPK1/MAPK3 -> RPS6KA3 group (RPS6KA3, RPS6KA6, RPS6KA2, RPS6KA1); RPS6KA5 (phosphorylation)
MAPK1/MAPK3 -| HRAS/KRAS/NRAS (phosphorylation)
HRAS/KRAS/NRAS -> RAF1/BRAF; PIK3R1 group (PIK3R1, PIK3R3, PIK3R2, PIK3CA, PIK3CB, PIK3CD)
HRAS/KRAS/NRAS -> MAP3K3 (indirect effect)
HRAS/KRAS/NRAS -> MAPK11 group (MAPK11, MAPK12, MAPK13, MAPK14) (phosphorylation, indirect effect)
MAP3K3 -> MAP2K5 (phosphorylation)
MAP2K5 -> MAPK7 (phosphorylation)
MAPK7 -> RPS6KA3 group (phosphorylation)
RPS6KA3 group -> ATF4 (phosphorylation)
RPS6KA3 group -| HRAS/KRAS/NRAS (phosphorylation)
ATF4 => BCL2
RAF1/BRAF -> MAP2K1/MAP2K2 (phosphorylation)
MAPK11 group -> MAPKAPK2 (phosphorylation)
MAPKAPK2 -> ATF4
PIK3R1 group -> AKT3/AKT2/AKT1; PDPK1 via Phosphatidylinositol-3,4,5-trisphosphate
PDPK1 -> AKT3/AKT2/AKT1
AKT3/AKT2/AKT1 -> NFKBIB/NFKBIA (phosphorylation, indirect effect)
AKT3/AKT2/AKT1 -| FOXO3; BAD; GSK3B (phosphorylation)
FOXO3 => FASLG
NFKBIB/NFKBIA -+- NFKB1/RELA
RPS6KA5 -> ATF4 (phosphorylation)
KIDINS220 --- CRKL/CRK
SH2B3/SH2B1 --- GRB2
GRB2 --- SOS2/SOS1/115853210 [SOS]; PTPN11/115857865 [PTPN11]
PTPN11/115857865 [PTPN11] --- PIK3R1 group
SOS2/SOS1/115853210 [SOS] -> HRAS/KRAS/NRAS
SH2B2 --- GRB2
IRS1 -> PIK3R1 group
SHC1 group --- GAB1; GRB2
GAB1 --- PIK3R1 group
PLCG1/PLCG2 -> PRKCD via Diacylglycerol
PLCG1/PLCG2 -> CALM2 group (CALM2, CALM3, CALM1, CALML4, 115842197 [CALM], 115849936 [CALM], 115850276 [CALM]) via Calcium cation
CALM2 group -> CAMK2A group (CAMK2A, CAMK2G, CAMK2D, CAMK2B, CAMK4)
CAMK2A group -> ATF4 (indirect effect)
PRKCD -> MAP2K1/MAP2K2
NGFR --- ARHGDIB/ARHGDIA/ARHGDIG; PRDM4/115859811 [PRDM4]; MAGED1; TRAF6; ZNF274; 115856511 [RIPK2]; IRAK1 group (IRAK1, IRAK2, IRAK3, IRAK4); SORT1
NGFR -| RHOA
NGFR -> CDC42; RAC1; BEX3/115848823 [BEX3]
NGFR -| PIK3R1 group via N-Acylsphingosine
ARHGDIB/ARHGDIA/ARHGDIG -> RHOA
TRAF6 ubiquitinates ZNF274
TRAF6 -> MAPK9/MAPK10/MAPK8
MAPK9/MAPK10/MAPK8 -> JUN; TP53
TP53 -> BAX
BEX3/115848823 [BEX3] --- YWHAE
RAC1 -> MAP3K1; MAP3K5
MAP3K5 -> MAP2K7
MAP2K7 -> MAPK9/MAPK10/MAPK8
MAP3K1 -> MAP2K7
CDC42 -> MAP3K1; MAP3K5
NTF3 -> NTRK1; NTRK3; NGFR (binding/association)
NTRK3 -> SH2B2; SH2B3/SH2B1; SHC1 group; IRS1 (phosphorylation)
NTRK3 --- GRB2; ABL1; MATK
NTRK3 -> PLCG1/PLCG2
BDNF -> NGFR (binding/association)
NTF4 -> NGFR (binding/association)
TP73 -| TP53
the complex of IRAK1 group + TRAF6 -> IKBKB (indirect effect)
IKBKB phosphorylates NFKBIB/NFKBIA

Genes:
PIK3CA (115856680): (RefSeq) phosphatidylinositol 4,5-bisphosphate 3-kinase catalytic subunit alpha isoform [K00922; EC 2.7.1.153]
PIK3CB (115862047): (RefSeq) phosphatidylinositol 4,5-bisphosphate 3-kinase catalytic subunit beta isoform isoform X1 [K00922; EC 2.7.1.153]
PIK3CD (115864996): (RefSeq) phosphatidylinositol 4,5-bisphosphate 3-kinase catalytic subunit delta isoform isoform X1 [K00922; EC 2.7.1.153]
PLCG1 (115845534): (RefSeq) 1-phosphatidylinositol 4,5-bisphosphate phosphodiesterase gamma-1 isoform X1 [K01116; EC 3.1.4.11]
BAD (115840597): Bcl-2-antagonist of cell death [K02158]
BAX (115862184): apoptosis regulator BAX [K02159]
BCL2 (115859314): apoptosis regulator Bcl-2 [K02161]
115842197: calmodulin-like [K02183]
115849936: calmodulin-1-like [K02183]
115850276: calmodulin-1-like [K02183]
CALM2 (115854042): (RefSeq) calmodulin-2 isoform X2 [K02183]
CALM3 (115862264): (RefSeq) calmodulin-3 [K02183]
CALM1 (115867335): (RefSeq) calmodulin-1 [K02183]
CALML4 (138842553): (RefSeq) LOW QUALITY PROTEIN: calmodulin-like protein 4 [K02183]
NFKB1 (115846416): nuclear factor NF-kappa-B p105 subunit [K02580]
NFKBIB (115862461): NF-kappa-B inhibitor beta [K02581]
NGF (115859791): nerve growth factor, beta [K02582]
NGFR (115843753): tumor necrosis factor receptor superfamily member 16 [K02583]
PIK3R1 (115846155): (RefSeq) phosphatidylinositol 3-kinase regulatory subunit alpha isoform X1 [K02649]
PIK3R3 (115860360): (RefSeq) phosphatidylinositol 3-kinase regulatory subunit gamma isoform X1 [K02649]
PIK3R2 (115865378): (RefSeq) phosphatidylinositol 3-kinase regulatory subunit beta isoform X1 [K02649]
HRAS (115849552): (RefSeq) GTPase HRas isoform X1 [K02833]
GSK3B (115853832): glycogen synthase kinase 3 beta [K03083; EC 2.7.11.26]
SOS2 (115852266): son of sevenless [K03099]
115853210: son of sevenless [K03099]
SOS1 (115854101): son of sevenless [K03099]
TRAF6 (115857534): (RefSeq) TNF receptor-associated factor 6 isoform X1 [K03175; EC 2.3.2.27]
NTRK1 (115844700): neurotrophic tyrosine kinase receptor type 1 [K03176; EC 2.7.10.1]
RAP1A (115859737): Ras-related protein Rap-1A [K04353]
BDNF (115857612): brain-derived neurotrophic factor [K04355]
NTF3 (115841061): neurotrophin 3 [K04356]
GRB2 (115842619): (RefSeq) growth factor receptor-bound protein 2 isoform X1 [K04364]
BRAF (115851757): B-Raf proto-oncogene serine/threonine-protein kinase [K04365; EC 2.7.11.1]
RAF1 (115844121): RAF proto-oncogene serine/threonine-protein kinase [K04366; EC 2.7.11.1]
MAP2K1 (115862891): mitogen-activated protein kinase kinase 1 [K04368; EC 2.7.12.2]
MAP2K2 (115865036): mitogen-activated protein kinase kinase 2 [K04369; EC 2.7.12.2]
MAPK1 (115841907): mitogen-activated protein kinase 1/3 [K04371; EC 2.7.11.24]
MAPK3 (115861165): mitogen-activated protein kinase 1/3 [K04371; EC 2.7.11.24]
RPS6KA3 (115845673): ribosomal protein S6 kinase alpha-1/2/3/6 [K04373; EC 2.7.11.1]
RPS6KA6 (115849482): ribosomal protein S6 kinase alpha-1/2/3/6 [K04373; EC 2.7.11.1]
RPS6KA2 (115851246): ribosomal protein S6 kinase alpha-1/2/3/6 [K04373; EC 2.7.11.1]
RPS6KA1 (115862060): ribosomal protein S6 kinase alpha-1/2/3/6 [K04373; EC 2.7.11.1]
ATF4 (115852776): cyclic AMP-dependent transcription factor ATF-4 [K04374]
FASLG (115863129): tumor necrosis factor ligand superfamily member 6 [K04389]
RAC1 (115846836): (RefSeq) ras-related C3 botulinum toxin substrate 1 [K04392]
CDC42 (115863100): (RefSeq) cell division control protein 42 homolog isoform X1 [K04393]
MAP3K1 (115845528): mitogen-activated protein kinase kinase kinase 1 [K04416; EC 2.7.11.25]
MAP3K3 (115845460): mitogen-activated protein kinase kinase kinase 3 [K04421; EC 2.7.11.25]
MAP3K5 (115851408): mitogen-activated protein kinase kinase kinase 5 [K04426; EC 2.7.11.25]
MAP2K7 (115865138): mitogen-activated protein kinase kinase 7 [K04431; EC 2.7.12.2]
CRKL (115841921): C-crk adapter molecule crk [K04438]
CRK (115855996): C-crk adapter molecule crk [K04438]
MAPK9 (115846189): mitogen-activated protein kinase 8/9/10 (c-Jun N-terminal kinase) [K04440; EC 2.7.11.24]
MAPK10 (115847309): mitogen-activated protein kinase 8/9/10 (c-Jun N-terminal kinase) [K04440; EC 2.7.11.24]
MAPK8 (115847633): mitogen-activated protein kinase 8/9/10 (c-Jun N-terminal kinase) [K04440; EC 2.7.11.24]
MAPK11 (115852631): p38 MAP kinase [K04441; EC 2.7.11.24]
MAPK12 (115852632): p38 MAP kinase [K04441; EC 2.7.11.24]
MAPK13 (115860778): p38 MAP kinase [K04441; EC 2.7.11.24]
MAPK14 (115860779): p38 MAP kinase [K04441; EC 2.7.11.24]
MAPKAPK2 (115861767): mitogen-activated protein kinase-activated protein kinase 2 [K04443; EC 2.7.11.1]
RPS6KA5 (115867330): ribosomal protein S6 kinase alpha-5 [K04445; EC 2.7.11.1]
JUN (115860470): transcription factor AP-1 [K04448]
TP53 (115855875): tumor protein p53 [K04451]
AKT3 (115859512): RAC serine/threonine-protein kinase [K04456; EC 2.7.11.1]
AKT2 (115862431): RAC serine/threonine-protein kinase [K04456; EC 2.7.11.1]
AKT1 (115867161): RAC serine/threonine-protein kinase [K04456; EC 2.7.11.1]
MAP2K5 (115862876): mitogen-activated protein kinase kinase 5 [K04463; EC 2.7.12.2]
MAPK7 (115855768): mitogen-activated protein kinase 7 [K04464; EC 2.7.11.24]
PSEN1 (115839678): presenilin 1 [K04505; EC 3.4.23.-]
RHOA (115858857): (RefSeq) transforming protein RhoA [K04513]
CAMK2A (115840758): calcium/calmodulin-dependent protein kinase (CaM kinase) II [K04515; EC 2.7.11.17]
CAMK2G (115856389): calcium/calmodulin-dependent protein kinase (CaM kinase) II [K04515; EC 2.7.11.17]
CAMK2D (115857192): calcium/calmodulin-dependent protein kinase (CaM kinase) II [K04515; EC 2.7.11.17]
CAMK2B (115860938): calcium/calmodulin-dependent protein kinase (CaM kinase) II [K04515; EC 2.7.11.17]
PSEN2 (115859481): presenilin 2 [K04522; EC 3.4.23.-]
IRAK1 (115849301): interleukin-1 receptor-associated kinase 1 [K04730; EC 2.7.11.1]
IRAK2 (115844043): interleukin-1 receptor-associated kinase 2 [K04731; EC 2.7.11.1]
IRAK3 (115858491): interleukin-1 receptor-associated kinase 3 [K04732; EC 2.7.11.1]
IRAK4 (115841424): interleukin-1 receptor-associated kinase 4 [K04733; EC 2.7.11.1]
NFKBIA (115852219): (RefSeq) NF-kappa-B inhibitor alpha [K04734]
RELA (115840531): transcription factor p65 [K04735]
NTRK3 (115864701): neurotrophic tyrosine kinase, receptor type 3 [K05101; EC 2.7.10.1]
PLCG2 (115856762): (RefSeq) 1-phosphatidylinositol 4,5-bisphosphate phosphodiesterase gamma-2 [K05859; EC 3.1.4.11]
CAMK4 (115860252): calcium/calmodulin-dependent protein kinase IV [K05869; EC 2.7.11.17]
PRKCD (115858977): novel protein kinase C delta type [K06068; EC 2.7.11.13]
PDPK1 (115848076): (RefSeq) 3-phosphoinositide-dependent protein kinase 1 isoform X1 [K06276; EC 2.7.11.1]
RAPGEF1 (115842969): Rap guanine nucleotide exchange factor 1 [K06277]
SHC1 (115844713): SHC-transforming protein 1 [K06279]
ABL1 (115842984): abelson tyrosine-protein kinase 1 [K06619; EC 2.7.10.2]
YWHAE (115855997): 14-3-3 protein epsilon [K06630]
SH2B2 (115861343): SH2B adapter protein 2 [K07193]
IKBKB (115840814): inhibitor of nuclear factor kappa-B kinase subunit beta [K07209; EC 2.7.11.10]
PTPN11 (115855332): tyrosine-protein phosphatase non-receptor type 11 [K07293; EC 3.1.3.48]
115857865: tyrosine-protein phosphatase non-receptor type 11 [K07293; EC 3.1.3.48]
KRAS (115839163): (RefSeq) GTPase KRas isoform X2 [K07827]
NRAS (115859783): (RefSeq) GTPase NRas [K07828]
RAP1B (115858481): Ras-related protein Rap-1B [K07836]
115856511: receptor-interacting serine/threonine-protein kinase 2 [K08846; EC 2.7.11.1]
MATK (115865025): megakaryocyte-associated tyrosine kinase [K08888; EC 2.7.10.2]
FOXO3 (115866953): forkhead box protein O3 [K09408]
GAB1 (115864444): GRB2-associated-binding protein 1 [K09593]
TP73 (115865682): tumor protein p73 [K10148]
SORT1 (115859684): sortilin [K12388]
NTF4 (115862181): neurotrophin 4 [K12457]
ZNF274 (115848043): zinc finger protein 274 [K12458]
SH2B3 (115855283): SH2B adaptor protein 1/3 [K12459]
SH2B1 (115861142): SH2B adaptor protein 1/3 [K12459]
KIDINS220 (115846106): ankyrin repeat-rich membrane spanning protein [K12460]
FRS2 (115858467): fibroblast growth factor receptor substrate 2 [K12461]
ARHGDIB (115844404): Rho GDP-dissociation inhibitor [K12462]
ARHGDIA (115845372): Rho GDP-dissociation inhibitor [K12462]
ARHGDIG (115861493): Rho GDP-dissociation inhibitor [K12462]
PRDM4 (115852884): PR domain zinc finger protein 4 [K12463; EC 2.1.1.-]
115859811: PR domain zinc finger protein 4 [K12463; EC 2.1.1.-]
MAGED1 (115849847): melanoma-associated antigen D1 [K12464]
115848823: protein BEX3 [K12465]
BEX3 (115849860): protein BEX3 [K12465]
IRS1 (115839880): insulin receptor substrate 1 [K16172]
SHC2 (115846651): SHC-transforming protein 2 [K17447]
SHC3 (115840072): SHC-transforming protein 3 [K17448]
SHC4 (115845068): SHC-transforming protein 4 [K17449]

The pathway described above: Neurotrophin signaling pathway - Globicephala melas (long-finned pilot whale)
KEGG pathway gmf04722
Class: Organismal Systems > Nervous system
